Ribosome 50S subunit in Melaminivora suipulveris SC2-9

Genome GCF_003008575.1 (Betaproteobacteria); 33 of 33 orthologous groups present.

- RplA, Ribosomal protein L1 (COG0081): C6568_RS10575 (WP_106684088.1, 231 aa)
- RplB, Ribosomal protein L2 (COG0090): C6568_RS07605 (WP_106683571.1, 274 aa)
- RplC, Ribosomal protein L3 (COG0087): C6568_RS07620 (WP_106683574.1, 224 aa)
- RplD, Ribosomal protein L4 (COG0088): C6568_RS07615 (WP_106683573.1, 206 aa)
- RplE, Ribosomal protein L5 (COG0094): C6568_RS07060 (WP_106683474.1, 179 aa)
- RplF, Ribosomal protein L6P/L9E (COG0097): C6568_RS07045 (WP_106683471.1, 177 aa)
- RplI, Ribosomal protein L9 (COG0359): C6568_RS02860 (WP_106682787.1, 150 aa)
- RplJ, Ribosomal protein L10 (COG0244): C6568_RS10580 (WP_106684089.1, 168 aa)
- RplK, Ribosomal protein L11 (COG0080): C6568_RS10570 (WP_106684087.1, 143 aa)
- RplL, Ribosomal protein L7/L12 (COG0222): C6568_RS10585 (WP_106684090.1, 126 aa)
- RplM, Ribosomal protein L13 (COG0102): C6568_RS05180 (WP_106683201.1, 143 aa)
- RplN, Ribosomal protein L14 (COG0093): C6568_RS07070 (WP_106683476.1, 122 aa)
- RplO, Ribosomal protein L15 (COG0200): C6568_RS07025 (WP_106685397.1, 143 aa)
- RplP, Ribosomal protein L16/L10AE (COG0197): C6568_RS07585 (WP_013517326.1, 138 aa)
- RplQ, Ribosomal protein L17 (COG0203): C6568_RS06990 (WP_106683463.1, 130 aa)
- RplR, Ribosomal protein L18 (COG0256): C6568_RS07040 (WP_106683470.1, 121 aa)
- RplS, Ribosomal protein L19 (COG0335): C6568_RS03515 (WP_106682907.1, 128 aa)
- RplT, Ribosomal protein L20 (COG0292): C6568_RS01265 (WP_106682522.1, 119 aa)
- RplU, Ribosomal protein L21 (COG0261): C6568_RS03980 (WP_106682996.1, 103 aa)
- RplV, Ribosomal protein L22 (COG0091): C6568_RS07595 (WP_013517324.1, 110 aa)
- RplW, Ribosomal protein L23 (COG0089): C6568_RS07610 (WP_106683572.1, 111 aa)
- RplX, Ribosomal protein L24 (COG0198): C6568_RS07065 (WP_106683475.1, 106 aa)
- RplY, Ribosomal protein L25 (general stress protein Ctc) (COG1825): C6568_RS13150 (WP_106684520.1, 207 aa)
- RpmA, Ribosomal protein L27 (COG0211): C6568_RS03975 (WP_106682995.1, 85 aa)
- RpmB, Ribosomal protein L28 (COG0227): C6568_RS03600 (WP_106682923.1, 77 aa)
- RpmC, Ribosomal protein L29 (COG0255): C6568_RS07580 (WP_106683569.1, 66 aa)
- RpmD, Ribosomal protein L30/L7E (COG1841): C6568_RS07030 (WP_106683468.1, 61 aa)
- RpmE, Ribosomal protein L31 (COG0254): C6568_RS15815 (WP_106684986.1, 86 aa)
- RpmF, Ribosomal protein L32 (COG0333): C6568_RS03195 (WP_106682849.1, 60 aa)
- RpmG, Ribosomal protein L33 (COG0267): C6568_RS03605 (WP_106682924.1, 56 aa)
- RpmH, Ribosomal protein L34 (COG0230): C6568_RS09350 (WP_005798102.1, 44 aa)
- RpmI, Ribosomal protein L35 (COG0291): C6568_RS01270 (WP_106682523.1, 67 aa)
- RpmJ, Ribosomal protein L36 (COG0257): C6568_RS07015 (WP_003050535.1, 37 aa)
